# Sco1
Organism: Mus musculus (translated from human by orthology)
Evidence: text mining, prediction, high-throughput screens or automatic expansion of pathway diagrams; not curated as such by hand
Identifier: Q5SUC9
Protein name: Cytochrome c oxidase assembly factor SCO1

Text-mined or predicted regulation:
- Transcription factors without a cited paper, each regulates transcription of Sco1: Ctcf [PAZAR, DoRothEA confidence D]; E2f4 [ARACNe-GTEx, PAZAR, DoRothEA confidence D]; Gabpa [ENCODE-proximal]